Organism: Ornithinimicrobium avium. Proteins placed by automatic annotation (unreviewed entries).

Member: glucose-1-phosphate adenylyltransferase (EC 2.7.7.27). Genes: glgC (DV701_02480, A0A345NJF7)
  alpha-D-glucose 1-phosphate + ATP + H(+) = ADP-alpha-D-glucose + diphosphate [RHEA:12120]
Other members. Genes: glgB (DV701_08140, A0A345NSJ3)

Pathway: glycogen biosynthesis (glycan biosynthesis) in Ornithinimicrobium avium.
